# Carbapenem biosynthesis - Sandaracinobacteroides saxicola
KEGG pathway sand00332
Organism: Sandaracinobacteroides saxicola (Prokaryotes > Bacteria > Alphaproteobacteria > Sandaracinobacteroides)
Genes are placed on KEGG's reference pathway by orthology. The organism may not use every step.
Class: Metabolism > Biosynthesis of other secondary metabolites

## Reactions
  L-Glutamate => L-Glutamyl 5-phosphate. ATP + L-Glutamate <=> ADP + L-Glutamyl 5-phosphate (R00239, EC 2.7.2.11). Catalysed by glutamate 5-kinase: H3309_16600.
  L-Glutamyl 5-phosphate => L-Glutamate 5-semialdehyde. L-Glutamate 5-semialdehyde + Orthophosphate + NADP+ <=> L-Glutamyl 5-phosphate + NADPH + H+ (R03313, EC 1.2.1.41). Catalysed by glutamate-5-semialdehyde dehydrogenase: H3309_16590.
